A KEGG organism pathway
Organism: Trametes versicolor (Eukaryotes > Fungi > Basidiomycetes > Agaricomycetes)
The steps and any description are KEGG's general ones. This genome's genes are matched to them by orthology.
Only part of this genome's gene assignments is listed here.

[Genes]
  TRAVEDRAFT_110730: translation elongation factor [K03231]
  TRAVEDRAFT_27977: GTP-binding nuclear protein RAN [K07936]
  TRAVEDRAFT_121374: uncharacterized protein [K09291]
  TRAVEDRAFT_71735: RNA-binding domain-containing protein [K12876]
  TRAVEDRAFT_155619: mago nashi [K12877]
  TRAVEDRAFT_34812: uncharacterized protein [K12879]
  TRAVEDRAFT_172917: RNA-binding domain-containing protein [K12881]
  TRAVEDRAFT_57273: cap binding protein 80-PB [K12882]
  TRAVEDRAFT_40529: vesicle budding-like protein [K14004]
  TRAVEDRAFT_165456: exportin CRM1 [K14290]
  TRAVEDRAFT_170539: ARM repeat-containing protein [K14293]
  TRAVEDRAFT_130647: uncharacterized protein [K14297]
  TRAVEDRAFT_27006: uncharacterized protein [K14297]
  TRAVEDRAFT_65239: WD40 repeat-like protein [K14298]
  TRAVEDRAFT_32061: WD40 repeat-like protein [K14299]
  TRAVEDRAFT_136690: uncharacterized protein [K14300]
  TRAVEDRAFT_156299: uncharacterized protein [K14301]
  TRAVEDRAFT_123029: uncharacterized protein [K14304]
  TRAVEDRAFT_142793: uncharacterized protein [K14306]
  TRAVEDRAFT_18009: uncharacterized protein [K14306]
  TRAVEDRAFT_23934: NIC-domain-containing protein [K14309]
  TRAVEDRAFT_38534: uncharacterized protein [K14310]
  TRAVEDRAFT_159402: nucleoporin [K14312]
  TRAVEDRAFT_172114: uncharacterized protein [K14315]
  TRAVEDRAFT_143364: uncharacterized protein [K14324]
  TRAVEDRAFT_139002: importin alpha protein [K15042]
  TRAVEDRAFT_150398: Cse1-domain-containing protein [K18423]
  TRAVEDRAFT_165569: uncharacterized protein [K18721]
  TRAVEDRAFT_171589: uncharacterized protein [K18723]
  TRAVEDRAFT_159649: nucleoporin POM33 [K20724]

Name of this pathway: Nucleocytoplasmic transport - Trametes versicolor
KEGG pathway tvs03013
Class: Genetic Information Processing > Translation
